UDP-alpha-D-xylose biosynthesis in Spodoptera exigua

Class: Nucleotide-sugar biosynthesis. Proteins placed by automatic annotation (unreviewed entries).

Sub-pathway: UDP-alpha-D-xylose from UDP-alpha-D-glucuronate
Step 1 of 1: UDP-glucuronate decarboxylase (EC 4.1.1.35). Genes: HW555_011259 (A0A835G8W8)
  UDP-alpha-D-glucuronate + H(+) = UDP-alpha-D-xylose + CO2 [RHEA:23916]
